A KEGG organism pathway
Organism: Bacillus sonorensis (Prokaryotes > Bacteria > Bacilli > Bacillus)
Genes are placed on KEGG's reference pathway by orthology. The organism may not use every step.

Reactions
5-Oxoproline => L-Glutamate. ATP + 5-Oxoproline + 2 H2O <=> ADP + Orthophosphate + L-Glutamate (R00251, EC 3.5.2.9). Catalysed by 5-oxoprolinase (ATP-hydrolysing) subunit A: S101395_04514.
Glutathione => Glutathione disulfide. Hydrogen peroxide + 2 Glutathione <=> Glutathione disulfide + 2 H2O (R00274, EC 1.11.1.9). Catalysed by glutathione peroxidase: S101395_02279.
Glutathione => Cys-Gly + L-Glutamate. Glutathione + H2O <=> Cys-Gly + L-Glutamate (R00494, EC 3.4.19.13). Catalysed by gamma-glutamyltranspeptidase / glutathione hydrolase: S101395_02380, S101395_03489.
Cys-Gly => Glycine + L-Cysteine. Cys-Gly + H2O <=> L-Cysteine + Glycine (R00899, EC 3.4.11.1). Catalysed by leucyl aminopeptidase: carP (S101395_04109).
Glutathione + L-Amino acid => (5-L-Glutamyl)-L-amino acid + Cys-Gly. Glutathione + L-Amino acid <=> Cys-Gly + (5-L-Glutamyl)-L-amino acid (R01262, EC 2.3.2.2). Catalysed by gamma-glutamyltranspeptidase / glutathione hydrolase: S101395_02380, S101395_03489.
R-S-Glutathione => R-S-Cysteinylglycine + L-Glutamate. R-S-Glutathione + H2O <=> R-S-Cysteinylglycine + L-Glutamate (R03916, EC 2.3.2.2). Catalysed by gamma-glutamyltranspeptidase / glutathione hydrolase: S101395_02380, S101395_03489.
R-S-Cysteinylglycine => S-Substituted L-cysteine + Glycine. R-S-Cysteinylglycine + H2O <=> S-Substituted L-cysteine + Glycine (R04951, EC 3.4.11.1). Catalysed by leucyl aminopeptidase: carP.
NADP+ => NADPH. Isocitrate + NADP+ <=> 2-Oxoglutarate + CO2 + NADPH + H+ (R00267, EC 1.1.1.42). Catalysed by isocitrate dehydrogenase: idh1 (S101395_01437).
NADP+ => NADPH. 6-Phospho-D-gluconate + NADP+ <=> D-Ribulose 5-phosphate + CO2 + NADPH + H+ (R01528, EC 1.1.1.44). Catalysed by 6-phosphogluconate dehydrogenase: gntZ (S101395_02033), S101395_05006.
NADP+ => NADPH. beta-D-Glucose 6-phosphate + NADP+ <=> D-Glucono-1,5-lactone 6-phosphate + NADPH + H+ (R02736, EC 1.1.1.363, 1.1.1.49). Catalysed by glucose-6-phosphate 1-dehydrogenase: g6pD (S101395_02045).
Putrescine => Spermidine. S-Adenosylmethioninamine + Putrescine <=> 5'-Methylthioadenosine + Spermidine (R01920, EC 2.5.1.16). Catalysed by spermidine synthase: speE (S101395_00413).
Cadaverine => Aminopropylcadaverine. S-Adenosylmethioninamine + Cadaverine <=> 5'-Methylthioadenosine + Aminopropylcadaverine (R08359, EC 2.5.1.16). Catalysed by spermidine synthase: speE.

This pathway is Glutathione metabolism - Bacillus sonorensis.
KEGG pathway bson00480
Class: Metabolism > Metabolism of other amino acids
